Organism: Aedes aegypti. Proteins placed by automatic annotation (unreviewed entries).

Sub-pathway: L-cysteine from L-homocysteine and L-serine
Step 1 of 2: cystathionine beta-synthase (EC 4.2.1.22). Genes: 5570648 (Q16YQ8), 5570649 (A0A6I8TGE0)
  L-homocysteine + L-serine = L,L-cystathionine + H2O [RHEA:10112]

Not placed at a step:
Other members. Genes: 5564056 (A0A1S4F6U1)

Pathway: L-cysteine biosynthesis (amino-acid biosynthesis) in Aedes aegypti.
